Organism: Nonlabens arenilitoris. Proteins placed by automatic annotation (unreviewed entries).

Sub-pathway: AMP from IMP
Step 1 of 2: adenylosuccinate synthase (EC 6.3.4.4). Genes: purA (BST92_11575, A0A2S7UC65)
  IMP + L-aspartate + GTP = N(6)-(1,2-dicarboxyethyl)-AMP + GDP + phosphate + 2 H(+) [RHEA:15753]
Step 2 of 2: adenylosuccinate lyase (EC 4.3.2.2). Genes: BST92_00255 (A0A2S7U618)
  (2S)-2-[5-amino-1-(5-phospho-beta-D-ribosyl)imidazole-4-carboxamido]succinate = 5-amino-1-(5-phospho-beta-D-ribosyl)imidazole-4-carboxamide + fumarate [RHEA:23920]
  N(6)-(1,2-dicarboxyethyl)-AMP = fumarate + AMP [RHEA:16853]

Pathway: AMP biosynthesis via de novo pathway (purine metabolism) in Nonlabens arenilitoris.
